Organism: Bos taurus

Receptors in cell-cell communication lists:
LAG3: listed by ConnectomeDB2025; inferred from the human pair; PMID 24769443
PILRA: listed by ConnectomeDB2025; inferred from the human pair; PMID 24935926
TYROBP (TYRO protein tyrosine kinase-binding protein): listed by ConnectomeDB2025; inferred from the human pair; PMID 26943817

Ligand: CLEC4G